One subsystem of AGORA2 Collinsella aerofaciens ERR2230156, a genome-scale metabolic model of Collinsella aerofaciens ERR2230156, version 2.01: 12 reactions and 12 genes.

1. S-adenosylhomocysteine nucleosidase reversible, EC 3.2.2.9
   S-Adenosyl-L-homocysteine + Water ⇌ Adenine + S-Ribosyl-L-homocysteine  (cytosol)
   Genes: ERR2230156.contigs.RAST.CDS.1183 and ERR2230156.contigs.RAST.CDS.1183
   MetaNetX MNXR579

2. S-ribosylhomocysteine cleavage enzyme, EC 4.4.1.21
   S-Ribosyl-L-homocysteine → 4,5-dihydroxy-2,3-pentanedione + L-homocysteine  (cytosol)
   Genes: ERR2230156.contigs.RAST.CDS.8
   MetaNetX MNXR4623

3. O-Acetyl-L-homoserine acetate-lyase, EC 2.5.1.49
   O-Acetyl-L-homoserine + Reduced thioredoxin + thiosulfate(2-) ⇌ Acetate + proton + L-homocysteine + Sulfite + Oxidized thioredoxin  (cytosol)
   Genes: ERR2230156.contigs.RAST.CDS.398 or ERR2230156.contigs.RAST.CDS.809
   MetaNetX MNXR93985

4. cysteine synthase (Thiosulfate), EC 2.5.1.47
   O-Acetyl-L-serine + Reduced thioredoxin + thiosulfate(2-) ⇌ Acetate + L-cysteine + proton + Sulfite + Oxidized thioredoxin  (cytosol)
   Genes: ERR2230156.contigs.RAST.CDS.918
   MetaNetX MNXR82091

5. 5-MethyltetrahydrofolateL-homocysteine S-methyltransferase, EC 2.1.1.13
   5-Methyltetrahydrofolate + L-homocysteine ⇌ proton + L-methionine + 5,6,7,8-Tetrahydrofolate  (cytosol)
   Genes: (ERR2230156.contigs.RAST.CDS.1779 or ERR2230156.contigs.RAST.CDS.1045) or ERR2230156.contigs.RAST.CDS.1046
   MetaNetX MNXR3495

6. Methionine Adenosyltransferase, EC 2.5.1.6
   ATP + Water + L-methionine → S-Adenosyl-L-methionine + hydrogenphosphate + Diphosphate  (cytosol)
   Genes: ERR2230156.contigs.RAST.CDS.1979
   Rhea 21083; KEGG R00177; MetaNetX MNXR101407

7. O-acetylhomoserine (thiol)-lyase, EC 2.5.1.49
   O-Acetyl-L-homoserine + Hydrogen sulfide → Acetate + proton + L-homocysteine  (cytosol)
   Genes: ERR2230156.contigs.RAST.CDS.398 or ERR2230156.contigs.RAST.CDS.809
   MetaNetX MNXR30666

8. homoserine O-succinyltransferase, EC 2.3.1.46
   L-homoserine + Succinyl-CoA → Coenzyme A + O-Succinyl-L-homoserine  (cytosol)
   Genes: ERR2230156.contigs.RAST.CDS.199
   MetaNetX MNXR3051

9. O-succinylhomoserine lyase (H2S), irreversible, EC 4.2.99.9
   Hydrogen sulfide + O-Succinyl-L-homoserine → proton + L-homocysteine + Succinate  (cytosol)
   Genes: ERR2230156.contigs.RAST.CDS.809 or ERR2230156.contigs.RAST.CDS.398
   MetaNetX MNXR32404

10. Serine acetyltransferase (EC 2.3.1.30)
   Acetyl-CoA + L-serine → O-Acetyl-L-serine + Coenzyme A  (cytosol)
   Genes: ERR2230156.contigs.RAST.CDS.1844
   MetaNetX MNXR4808

11. cysteine synthase, EC 2.5.1.47
   O-Acetyl-L-serine + Hydrogen sulfide → Acetate + L-cysteine + proton  (cytosol)
   Genes: ERR2230156.contigs.RAST.CDS.918
   MetaNetX MNXR30965

12. L-Serine Ammonia-Lyase Ec:4.3.1.17
   L-serine → Ammonium + Pyruvate  (cytosol)
   Genes: ERR2230156.contigs.RAST.CDS.1978 and unknown gene
   MetaNetX MNXR84190

Subsystem: Methionine and cysteine metabolism